Pathway: Protein export - Vibrio cholerae O1 O395
KEGG pathway vcr03060
Organism: Vibrio cholerae O1 O395 (Prokaryotes > Bacteria > other Gammaproteobacteria > Vibrio)
The steps and any description are KEGG's general ones. This genome's genes are matched to them by orthology.
Class: Genetic Information Processing > Folding, sorting and degradation

The protein export is the active transport of proteins from the cytoplasm to the exterior of the cell, or to the periplasmic compartment in Gram-negative bacteria. The sec dependent pathway is the general protein export system that transports newly synthesized proteins into or across the cell membrane. The translocation channel is formed from a conserved trimeric membrane protein complex, called the Sec61/SecY complex. The twin-arginine translocation (Tat) pathway is another protein transport system that transports folded proteins in bacteria, archaea, and chloroplasts. Many Tat systems comprise three functionally different membrane proteins, TatA, TatB, and TatC, but TatA and TatE seem to have overlapping functions, with TatA having by far the more important role.

Genes
  secY (VC395_2689): preprotein translocase, SecY subunit [K03076]
  secE (VC395_0365): preprotein translocase, SecE subunit [K03073]
  secG (VC395_0657): preprotein translocase, SecG subunit [K03075]
  secD-1 (VC395_0760): protein-export membrane protein SecD [K03072]
  secD-2 (VC395_A0619): protein-export membrane protein SecD [K03072]
  secF-1 (VC395_0761): protein-export membrane protein SecF [K03074]
  secF-2 (VC395_A0620): protein-export membrane protein SecF [K03074]
  VC395_0759: conserved hypothetical protein [K03210]
  yidC (VC395_0176): putative Inner membrane protein [K03217]
  secA (VC395_2509): preprotein translocase, SecA subunit [K03070; EC 7.4.2.8]
  secB (VC395_2766): protein-transport protein SecB [K03071]
  ffh (VC395_0577): signal recognition particle protein [K03106; EC 3.6.5.4]
  ftsY (VC395_0033): cell division protein FtsY [K03110]
  tatA-1 (VC395_0094): tatA protein [K03116]
  tatA-2 (VC395_A0791): tatA protein [K03116]
  VC395_0093: Sec-independent protein translocase protein tatB [K03117]
  VC395_0092: Sec-independent protein translocase protein tatC [K03118]
  lepB (VC395_2577): signal peptidase I [K03100; EC 3.4.21.89]
  lspA (VC395_0700): signal peptidase II [K03101; EC 3.4.23.36]
